EMBL GEMs Riemerella anatipestifer ATCC 11845 DSM 15868: Fatty acid activation
Organism: Riemerella anatipestifer ATCC 11845 DSM 15868
3 reactions and 2 genes.
The model file names no subsystems; reactions are grouped by the subsystem or pathway that their identifiers have in BiGG, VMH, KEGG or MetaCyc, so a group may be only a fragment of its pathway.

1. Fatty acid  CoA ligase  hexadecanoate (FACOAL160), EC 6.2.1.3
   ATP + CoA + Hexadecanoate (n-C16:0) => AMP + Palmitoyl-CoA (n-C16:0CoA) + Diphosphate  (cytosol)
   Genes: RIEAN_RS01955 or RIEAN_RS03510

2. Fatty acid  CoA ligase  hexadecenoate (FACOAL161)
   ATP + CoA + Hexadecenoate (n-C16:1) => AMP + Hexadecenoyl-CoA (n-C16:1CoA) + Diphosphate  (cytosol)
   Genes: RIEAN_RS03510

3. Fatty acid  CoA ligase  octadecenoate (FACOAL181)
   ATP + CoA + Octadecenoate (n-C18:1) => AMP + Octadecenoyl-CoA (n-C18:1CoA) + Diphosphate  (cytosol)
   Genes: RIEAN_RS03510

Genes: RIEAN_RS01955, RIEAN_RS03510